LIPJ: predicted functional interactions
Reactome functional interaction network. Organism: Homo sapiens.

- LIPJ has a predicted functional interaction (classifier score) with LIPK (0.92).